EMBL GEMs Aeromonas schubertii WL1483: Alternate Carbon Metabolism
Organism: Aeromonas schubertii WL1483
88 reactions and 81 genes.
The model file names no subsystems; reactions are grouped by the subsystem or pathway that their identifiers have in BiGG, VMH, KEGG or MetaCyc, so a group may be only a fragment of its pathway.

reaction | equation | compartment | EC | gene rule | PMID
12PPDt: S-Propane-1,2-diol facilitated transport | (S)-Propane-1,2-diol [extracellular space] <=> (S)-Propane-1,2-diol [cytosol] | several | - | WP_060585478.1 | -
LCARS: Lacaldehyde reductase (S-propane-1,2-diol forming) | H+ + L-Lactaldehyde + Nicotinamide adenine dinucleotide - reduced <=> (S)-Propane-1,2-diol + Nicotinamide adenine dinucleotide | cytosol | 1.1.1.77 | WP_060583889.1 | -
A5PISO: Arabinose-5-phosphate isomerase | D-Ribulose 5-phosphate <=> D-Arabinose 5-phosphate | cytosol | 5.3.1.13 | WP_050666112.1 or WP_060587283.1 | -
AAMYL: Alpha-amylase | 1,4-alpha-D-glucan => Maltohexaose | cytosol | - | WP_082634739.1 | -
AMALT4: Amylomaltase (maltohexaose) | Maltose + Maltohexaose => D-Glucose + Maltoheptaose | cytosol | 2.4.1.25 | WP_050667221.1 | -
MLTG5: Maltodextrin glucosidase (maltoheptaose) | H2O + Maltoheptaose => D-Glucose + Maltohexaose | cytosol | 3.2.1.20 | WP_060583638.1 | -
MLTG4: Maltodextrin glucosidase (maltohexaose) | H2O + Maltohexaose => D-Glucose + Maltopentaose | cytosol | 3.2.1.20 | WP_060583638.1 | -
AMALT3: Amylomaltase (maltopentaose) | Maltose + Maltopentaose => D-Glucose + Maltohexaose | cytosol | 2.4.1.25 | WP_050667221.1 | -
MLTP2: Maltodextrin phosphorylase (maltohexaose) | Maltohexaose + Phosphate <=> D-Glucose 1-phosphate + Maltopentaose | cytosol | 2.4.1.1 | WP_060586272.1 | -
MLTP1: Maltodextrin phosphorylase (maltopentaose) | Maltopentaose + Phosphate <=> D-Glucose 1-phosphate + Maltotetraose | cytosol | 2.4.1.1 | WP_060586272.1 | -
MLTP3: Maltodextrin phosphorylase (maltoheptaose) | Maltoheptaose + Phosphate <=> D-Glucose 1-phosphate + Maltohexaose | cytosol | 2.4.1.1 | WP_060586272.1 | -
PGMT: Phosphoglucomutase | D-Glucose 1-phosphate <=> D-Glucose 6-phosphate | cytosol | 5.4.2.5 | WP_060584008.1 or WP_060584917.1 | -
UGLT: UDPglucose--hexose-1-phosphate uridylyltransferase | Alpha-D-Galactose 1-phosphate + UDPglucose <=> D-Glucose 1-phosphate + UDPgalactose | cytosol | 2.7.7.12 | WP_060583499.1 | -
UDPG4E: UDPglucose 4-epimerase | UDPglucose <=> UDPgalactose | cytosol | 5.1.3.2 | WP_060583501.1 or WP_060584183.1 or WP_060584694.1 or WP_060585464.1 or WP_060586779.1 | -
AMALT2: Amylomaltase (maltotetraose) | Maltose + Maltotetraose => D-Glucose + Maltopentaose | cytosol | 2.4.1.25 | WP_050667221.1 | -
MLTG3: Maltodextrin glucosidase (maltopentaose) | H2O + Maltopentaose => D-Glucose + Maltotetraose | cytosol | 3.2.1.74 | WP_060583638.1 | -
MLTG2: Maltodextrin glucosidase (maltotetraose) | H2O + Maltotetraose => D-Glucose + Maltotriose | cytosol | - | WP_060583638.1 | -
AMALT1: Amylomaltase (maltotriose) | Maltose + Maltotriose => D-Glucose + Maltotetraose | cytosol | 2.4.1.25 | WP_050667221.1 | -
MLTG1: Maltodextrin glucosidase (maltotriose) | H2O + Maltotriose => D-Glucose + Maltose | cytosol | 3.2.1.20 | WP_060583638.1 | -
AAMYLpp: Alpha-amylase (periplasm) | 1,4-alpha-D-glucan => Maltohexaose | periplasm | - | WP_060584228.1 | -
AB6PGH: Arbutin 6-phosphate glucohydrolase | Arbutin 6-phosphate + H2O => D-Glucose 6-phosphate + Hydroquinone | cytosol | 3.2.1.86 | WP_060586473.1 | -
ACM6PH: N-acetylmuramate 6-phosphate hydrolase | N-acetylmuramate 6-phosphate + H2O => N-Acetyl-D-glucosamine 6-phosphate + D-Lactate | cytosol | 4.2.1.126 | - | -
AGDC: N-acetylglucosamine-6-phosphate deacetylase | N-Acetyl-D-glucosamine 6-phosphate + H2O => Acetate + D-Glucosamine 6-phosphate | cytosol | 3.5.1.25 | WP_060584983.1 | -
G6PDA: Glucosamine-6-phosphate deaminase | D-Glucosamine 6-phosphate + H2O => D-Fructose 6-phosphate + Ammonium | cytosol | 3.5.99.6 | WP_050667108.1 | -
F6PP: D-fructose 6-phosphate phosphatase | D-Fructose 6-phosphate + H2O => D-Fructose + Phosphate | cytosol | - | WP_060583621.1 | -
HEX7: Hexokinase (D-fructose:ATP) | ATP + D-Fructose => ADP + D-Fructose 6-phosphate + H+ | cytosol | 2.7.1.4 | WP_050665187.1 | -
MAN6PI: Mannose-6-phosphate isomerase | D-Mannose 6-phosphate <=> D-Fructose 6-phosphate | cytosol | 5.3.1.8 | WP_082634763.1 | -
ADNUC: Adenosine hydrolase | Adenosine + H2O => Adenine + D-Ribose | cytosol | 3.2.2.8 | WP_060587113.1 | -
RBK: Ribokinase | ATP + D-Ribose => ADP + H+ + Alpha-D-Ribose 5-phosphate | cytosol | 2.7.1.15 | WP_050668051.1 or WP_060586251.1 | -
PPM: Phosphopentomutase | Alpha-D-Ribose 1-phosphate <=> Alpha-D-Ribose 5-phosphate | cytosol | 5.4.2, 5.4.2.2, 5.4.2.7 | WP_060587415.1 | -
R5PP: Ribose 5-phosphate phosphatase | H2O + Alpha-D-Ribose 5-phosphate => Phosphate + D-Ribose | cytosol | - | WP_060583621.1 | -
ALCD19: Alcohol dehydrogenase (glycerol) | D-Glyceraldehyde + H+ + Nicotinamide adenine dinucleotide - reduced <=> Glycerol + Nicotinamide adenine dinucleotide | cytosol | 1.1.1.72 | WP_050668028.1 or WP_060584767.1 | -
GLYK: Glycerol kinase | ATP + Glycerol => ADP + Glycerol 3-phosphate + H+ | cytosol | 2.7.1.30 | WP_060585476.1 | -
G3PD2: Glycerol-3-phosphate dehydrogenase (NADP) | Glycerol 3-phosphate + Nicotinamide adenine dinucleotide phosphate <=> Dihydroxyacetone phosphate + H+ + Nicotinamide adenine dinucleotide phosphate - reduced | cytosol | 1.1.1.94 | WP_060587772.1 | -
ALKP: Alkaline phosphatase | Dihydroxyacetone phosphate + H2O => Dihydroxyacetone + Phosphate | cytosol | 3.1.3.2 | WP_060586657.1 | -
DHAPT: Dihydroxyacetone phosphotransferase | Dihydroxyacetone + Phosphoenolpyruvate => Dihydroxyacetone phosphate + Pyruvate | cytosol | 2.7.1.121 | WP_005338266.1 and WP_050666047.1 and WP_050667786.1 and WP_060583848.1 and WP_060583850.1 | -
TGBPA: Tagatose-bisphosphate aldolase | D-Tagatose 1,6-biphosphate <=> Dihydroxyacetone phosphate + Glyceraldehyde 3-phosphate | cytosol | 4.1.2.40 | - | -
MCITL2: Methylisocitrate lyase | Methylisocitrate <=> Pyruvate + Succinate | cytosol | 4.1.3.30 | WP_060586114.1 | -
G3PT: Glycerol-3-phosphatase | Glycerol 3-phosphate + H2O => Glycerol + Phosphate | cytosol | 3.1.3.21 | WP_060583621.1 | -
ALCD4: Alcohol dehydrogenase (butanol) | Nicotinamide adenine dinucleotide + Butanol <=> Butanal + H+ + Nicotinamide adenine dinucleotide - reduced | cytosol | 1.1.1, 1.1.1.- | WP_060584767.1 | -
ALDD3y: Aldehyde dehydrogenase (propanal, NADP) | H2O + Nicotinamide adenine dinucleotide phosphate + Propanal => 2 H+ + Nicotinamide adenine dinucleotide phosphate - reduced + Propionate (n-C3:0) | cytosol | - | WP_060584428.1 | -
ACCOAL: Acetate-CoA ligase (ADP-forming) | ATP + Coenzyme A + Propionate (n-C3:0) => ADP + Phosphate + Propanoyl-CoA | cytosol | 6.2.1.13 | WP_060584538.1 | -
MCITS: 2-methylcitrate synthase | H2O + Oxaloacetate + Propanoyl-CoA => 2-Methylcitrate + Coenzyme A + H+ | cytosol | 2.3.3.5 | WP_060586116.1 | -
MCITD: 2-methylcitrate dehydratase | 2-Methylcitrate => Cis-2-Methylaconitate + H2O | cytosol | 4.2.1.79 | WP_060586118.1 | -
MICITDr: 2-methylisocitrate dehydratase | Cis-2-Methylaconitate + H2O <=> Methylisocitrate | cytosol | 4.2.1.99 | WP_060587245.1 | -
PTA2: Phosphate acetyltransferase | Phosphate + Propanoyl-CoA => Coenzyme A + Propanoyl phosphate | cytosol | 2.3.1.8 | WP_050666848.1 | -
PPAKr: Propionate kinase | ADP + Propanoyl phosphate <=> ATP + Propionate (n-C3:0) | cytosol | 2.7.2.15 | - | -
ARABDI: L-fucose isomerase | D Arabinose <=> D-Ribulose | cytosol | 5.3.1.3 | WP_060583931.1 | -
ARGDr: Arginine deiminase | L-Arginine + H2O => L-Citrulline + Ammonium | cytosol | 3.5.3.6 | WP_050667600.1 | -
BGLA1: 6-phospho-beta-glucosidase | H2O + 6pgg c => D-Glucose 6-phosphate + D-Glucose | cytosol | - | WP_060586473.1 | -
CDGUNPD: 3,5-cyclic-nucleotide phosphodiesterase | H2O + Cyclic diguanosine monophosphate => H+ + 5-Phosphoguanylyl(3->5)guanosine | cytosol | - | WP_060584351.1 or WP_060584519.1 or WP_060585060.1 or WP_060585396.1 or WP_060586279.1 or WP_060586755.1 or WP_060586847.1 or WP_082634932.1 | -
CYTDH: Cytidine hydrolase | Cytidine + H2O => Cytosine + D-Ribose | cytosol | 3.2.2.8 | WP_060585101.1 or WP_060587113.1 | -
DAPAL: 2,3-diaminopropionate amonnia lyase | 2,3-diaminopropionate + H2O => 2 Ammonium + Pyruvate | cytosol | 4.3.1.15 | WP_050667873.1 | -
DC6PH: Diacetylchitobiose-6-phosphate hydrolase | Diacetylchitobiose-6-phosphate + H2O => N-Acetyl-D-glucosamine + N-Acetyl-D-glucosamine 6-phosphate | cytosol | - | - | -
DTARTD: D(-)-tartrate dehydratase | D-tartrate => H2O + Oxaloacetate | cytosol | 4.2.1.81 | - | -
FAO4: Fatty acid oxidation (Butanoyl-CoA ) | Butanoyl-CoA + Flavin adenine dinucleotide oxidized + H2O + Nicotinamide adenine dinucleotide => Acetoacetyl-CoA + Flavin adenine dinucleotide reduced + H+ + Nicotinamide adenine dinucleotide - reduced | cytosol | - | WP_060583285.1 and WP_060586809.1 | -
FORCT: Formyl-CoA Transferase | Formyl-CoA + Oxalate <=> Formate + Oxalyl-CoA | cytosol | 2.8.3.16 | WP_060584430.1 | -
FRUK: Fructose-1-phosphate kinase | ATP + D-Fructose 1-phosphate => ADP + D-Fructose 1,6-bisphosphate + H+ | cytosol | 2.7.1.56 | WP_060585972.1 | -
G2PP: Glycerol-2-phosphate phosphatase | Glycerol 2-phosphate + H2O => Glycerol + Phosphate | cytosol | 3.1.3.19 | WP_050666149.1 | -
GALM2pp: Aldose-1-epimerase | Beta D-Galactose => D-Galactose | periplasm | 5.1.3.3 | WP_060583488.1 or WP_060583678.1 | -
GALS3: A-galactosidase (melibiose) | H2O + Melibiose => D-Galactose + D-Glucose | cytosol | 3.2.1.22 | WP_060586236.1 | -
GALKr: Galactokinase | ATP + D-Galactose <=> ADP + Alpha-D-Galactose 1-phosphate + H+ | cytosol | 2.7.1.6 | WP_060583491.1 | -
GLTPD: Galactitol-1-phosphate dehydrogenase | Galactitol 1-phosphate + Nicotinamide adenine dinucleotide <=> H+ + Nicotinamide adenine dinucleotide - reduced + D-Tagatose 6-phosphate | cytosol | 1.1.1.251, 1.1.1. | - | -
PFK_2: Phosphofructokinase | ATP + D-Tagatose 6-phosphate => ADP + H+ + D-Tagatose 1,6-biphosphate | cytosol | 2.7.1.56 | WP_050666942.1 | -
GNK: Gluconokinase | ATP + D-Gluconate => 6-Phospho-D-gluconate + ADP + H+ | cytosol | 2.7.1.12 | WP_050668009.1 | -
LACZ: B-galactosidase | H2O + Lactose => D-Galactose + D-Glucose | cytosol | 3.2.1.23 | WP_060583506.1 | -
LCADi: Lactaldehyde dehydrogenase | H2O + L-Lactaldehyde + Nicotinamide adenine dinucleotide => 2 H+ + L-Lactate + Nicotinamide adenine dinucleotide - reduced | cytosol | 1.2.1.22 | WP_060584428.1 or WP_082178011.1 | -
OBTFL: 2-Oxobutanoate formate lyase | 2-Oxobutanoate + Coenzyme A => Formate + Propanoyl-CoA | cytosol | 2.3.1.54 | WP_050668084.1 or WP_060588282.1 or (WP_058628279.1 and WP_060588282.1) or (WP_050668084.1 and WP_058628279.1 and WP_060588282.1) | -
PACCOAL: Phenylacetate-CoA ligase | ATP + Coenzyme A + Phenylacetic acid => AMP + Phenylacetyl-CoA + Diphosphate | cytosol | 6.2.1.30 | WP_060585445.1 | -
PGLYCP: Phosphoglycolate phosphatase | 2-Phosphoglycolate + H2O => Glycolate + Phosphate | cytosol | 3.1.3.18 | WP_050667309.1 or WP_060586220.1 | -
PPM2: Phosphopentomutase 2 (deoxyribose) | 2-Deoxy-D-ribose 1-phosphate <=> 2-Deoxy-D-ribose 5-phosphate | cytosol | 5.4.2.7 | WP_060587415.1 | -
DRPA: Deoxyribose-phosphate aldolase | 2-Deoxy-D-ribose 5-phosphate => Acetaldehyde + Glyceraldehyde 3-phosphate | cytosol | 4.1.2.4 | WP_050667711.1 | -
ALDD2x: Aldehyde dehydrogenase (acetaldehyde, NAD) | Acetaldehyde + H2O + Nicotinamide adenine dinucleotide => Acetate + 2 H+ + Nicotinamide adenine dinucleotide - reduced | cytosol | 1.2.1.5 | WP_060584428.1 | -
ALDD2y: Aldehyde dehydrogenase (acetaldehyde, NADP) | Acetaldehyde + H2O + Nicotinamide adenine dinucleotide phosphate => Acetate + 2 H+ + Nicotinamide adenine dinucleotide phosphate - reduced | cytosol | 1.2.1.5 | WP_060584428.1 | -
SUCR: Sucrose hydrolyzing enzyme | H2O + Sucrose => D-Fructose + D-Glucose | cytosol | 3.2.1.48 | WP_060583638.1 | -
TRE6PH: Trehalose-6-phosphate hydrolase | H2O + Alpha,alpha'-Trehalose 6-phosphate => D-Glucose 6-phosphate + D-Glucose | cytosol | 3.2.1.93 | WP_060584253.1 | -
UACGALPpp: UDP-N-acetyl-D-galactosamine pyrophosphohydrolase (periplasm) | H2O + UDP-N-acetyl-D-galactosamine => N-Acetyl-D-galactosamine 1-phosphate + 2 H+ + UMP | periplasm | 3.6.1.45 | WP_060587209.1 | -
UACGAMPpp: UDP-N-acetyl-D-glucosamine pyrophosphohydrolase (periplasm) | H2O + UDP-N-acetyl-D-glucosamine => N-Acetyl-D-glucosamine 1-phosphate + 2 H+ + UMP | periplasm | 3.6.1.45 | WP_060587209.1 | -
UDPGALPpp: UDPgalactose pyrophosphohydrolase | H2O + UDPgalactose => Alpha-D-Galactose 1-phosphate + 2 H+ + UMP | periplasm | 3.6.1.45 | WP_060587209.1 | -
UDPGPpp: UDPglucose pyrophosphohydrolase | H2O + UDPglucose => D-Glucose 1-phosphate + 2 H+ + UMP | periplasm | 3.6.1.9 | WP_060587209.1 | -
UGLCURPpp: UDP-D-glucuronate pyrophosphohydrolase (periplasm) | H2O + UDP-D-glucuronate => D-Glucuronate 1-phosphate + 2 H+ + UMP | periplasm | - | WP_060587209.1 | -
URIH: Uridine hydrolase | H2O + Uridine => D-Ribose + Uracil | cytosol | 3.2.2.3 | WP_060585101.1 or WP_060587113.1 | -
GGGABADr: Gamma-glutamyl-gamma aminobutyric acid dehydrogenase | Gamma-glutamyl-gamma-butyraldehyde + H2O + Nicotinamide adenine dinucleotide phosphate <=> Gamma-glutamyl-gamma aminobutyric acid + 2 H+ + Nicotinamide adenine dinucleotide phosphate - reduced | cytosol | 1.2.1.- | - | -
GGGABAH: Gamma-glutamyl-gamma-aminobutyric acid hydrolase | Gamma-glutamyl-gamma aminobutyric acid + H2O => 4-Aminobutanoate + L-Glutamate | cytosol | 3.5.1.94 | WP_082634781.1 | -
GGPTRCS: Gamma glutamyl putrescine synthase | ATP + L-Glutamate + Putrescine => ADP + Gamma-glutamyl-putrescine + H+ + Phosphate | cytosol | 6.3.1.11 | WP_060584471.1 | -
GGPTRCO: Gamma glutamyl putrescine oxidase | Gamma-glutamyl-putrescine + H2O + O2 => Gamma-glutamyl-gamma-butyraldehyde + Hydrogen peroxide + Ammonium | cytosol | - | WP_060584377.1 | -
HEX4: Hexokinase (D-mannose:ATP) | ATP + D-Mannose => ADP + H+ + D-Mannose 6-phosphate | cytosol | 2.7.1.7 | WP_050665187.1 | -
MN6PP: Mannose 6-phosphate phosphatase | H2O + D-Mannose 6-phosphate => D-Mannose + Phosphate | cytosol | - | WP_060583621.1 | -

Genes: WP_060585478.1, WP_050666112.1, WP_060587283.1, WP_082634739.1, WP_060584228.1, WP_060586473.1, WP_060584538.1, WP_060587113.1, WP_060584983.1, WP_050668028.1, WP_060584767.1, WP_060584428.1, WP_060586657.1, WP_050667221.1, WP_060583931.1, WP_050667600.1, WP_060584351.1, WP_060584519.1, WP_060585060.1, WP_060585396.1, WP_060586279.1, WP_060586755.1, WP_060586847.1, WP_082634932.1, WP_060585101.1, WP_050667873.1, WP_005338266.1, WP_050666047.1, WP_050667786.1, WP_060583848.1, WP_060583850.1, WP_050667711.1, WP_060583621.1, WP_060583285.1, WP_060586809.1, WP_060584430.1, WP_060585972.1, WP_050666149.1, WP_060587772.1, WP_050667108.1, WP_060583491.1, WP_060583488.1, WP_060583678.1, WP_060586236.1, WP_082634781.1, WP_060584377.1, WP_060584471.1, WP_060585476.1, WP_050668009.1, WP_050665187.1, WP_060583506.1, WP_082178011.1, WP_060583889.1, WP_082634763.1, WP_060586118.1, WP_060586114.1, WP_060586116.1, WP_060587245.1, WP_060583638.1, WP_060586272.1, WP_050668084.1, WP_060588282.1, WP_058628279.1, WP_060585445.1, WP_050666942.1, WP_050667309.1, WP_060586220.1, WP_060584008.1, WP_060584917.1, WP_060587415.1, WP_050666848.1, WP_050668051.1, WP_060586251.1, WP_060584253.1, WP_060587209.1, WP_060583501.1, WP_060584183.1, WP_060584694.1, WP_060585464.1, WP_060586779.1, WP_060583499.1